# Protein processing in endoplasmic reticulum - Antarcticibacterium flavum
KEGG pathway afla04141
Organism: Antarcticibacterium flavum (Prokaryotes > Bacteria > Bacteroidota > Antarcticibacterium)
Genes are placed on KEGG's reference pathway by orthology. The organism may not use every step.
Class: Genetic Information Processing > Folding, sorting and degradation

[Genes]
* htpG (FHG64_15555): molecular chaperone HtpG [K04079]
* FHG64_00630: Hsp20/alpha crystallin family protein [K13993]
* FHG64_09800: Hsp20/alpha crystallin family protein [K13993]
* FHG64_16845: Hsp20/alpha crystallin family protein [K13993]
